MapMan bin: Photosynthesis > photophosphorylation > photosystem II > assembly > assembly factor (LTO1)
Species: Brassica oleracea
Database: MapMan bin assignment (PLAZA 5.0)
Identifier: 1.1.1.3.18
Parent bin: Photosynthesis > photophosphorylation > photosystem II > assembly

Genes assigned to this bin (2):
- BolC1t00315H
- BolC3t20343H
